Organism: Ovis aries

Receptors in cell-cell communication lists:
NGFR: listed by ConnectomeDB2025; inferred from the human pair; PMID 27434667
NTRK1: listed by ConnectomeDB2025; inferred from the human pair; PMID 17439940
NTRK2: listed by ConnectomeDB2025; inferred from the human pair; PMID 8621424
NTRK3: listed by ConnectomeDB2025; inferred from the human pair; PMID 7679912, 9488719

Ligand: NTF3